One subsystem of Lelliottia_amnigena_S22_bc22_testmultiplegenomes (TheMEMOLab/SalmonMicrobialGenomeAtlas_SMGA), a genome-scale metabolic model of Lelliottia amnigena: 18 reactions and 24 genes.
The model file names no subsystems; reactions are grouped by the subsystem or pathway that their identifiers have in BiGG, VMH, KEGG or MetaCyc, so a group may be only a fragment of its pathway.

reaction | equation | compartment | EC | gene rule | PMID
NAD plus phosphohydrolase | H2O + Nicotinamide adenine dinucleotide => 2 H+ + AMP + NMN | cytosol | 3.6.1.22, 3.6.1.9 | Lelliottia_amnigena_S22_bc22__testmultiplegenomes.RAST.CDS.2105 | -
ATP nicotinamide nucleotide adenylyltransferase | ATP + NMN => Diphosphate + Nicotinamide adenine dinucleotide | cytosol | 2.7.7.1, 2.7.7.18 | Lelliottia_amnigena_S22_bc22__testmultiplegenomes.RAST.CDS.1712 or Lelliottia_amnigena_S22_bc22__testmultiplegenomes.RAST.CDS.1099 | -
Nicotinamide D ribonucleotide amidohydrolase | H2O + NMN <=> Ammonium + Nicotinate D-ribonucleotide | cytosol | 3.5.1.42 | Lelliottia_amnigena_S22_bc22__testmultiplegenomes.RAST.CDS.3471 or Lelliottia_amnigena_S22_bc22__testmultiplegenomes.RAST.CDS.3519 | -
Nicotinate D ribonucleotide diphosphate phosphoribosyltransferase | Diphosphate + Nicotinate D-ribonucleotide <=> 5-Phospho-alpha-D-ribose 1-diphosphate + Nicotinate | cytosol | 2.4.2.11 | Lelliottia_amnigena_S22_bc22__testmultiplegenomes.RAST.CDS.807 or Lelliottia_amnigena_S22_bc22__testmultiplegenomes.RAST.CDS.808 | -
Nicotinate D ribonucleoside orthophosphate ribosyltransferase | Phosphate + Nicotinate D-ribonucleoside <=> H+ + Alpha-D-Ribose 1-phosphate + Nicotinate | cytosol | 2.4.2.1 | Lelliottia_amnigena_S22_bc22__testmultiplegenomes.RAST.CDS.1717 | -
nicotinic acid mononucleotide pyrophosphorylase | ATP + H2O + 5-Phospho-alpha-D-ribose 1-diphosphate + Nicotinate => H+ + ADP + Phosphate + Diphosphate + Nicotinate D-ribonucleotide | cytosol | 2.4.2.11, 6.3.4.21 | Lelliottia_amnigena_S22_bc22__testmultiplegenomes.RAST.CDS.807 or Lelliottia_amnigena_S22_bc22__testmultiplegenomes.RAST.CDS.808 | -
ATP nicotinamide nucleotide adenylyltransferase | ATP + Nicotinate D-ribonucleotide <=> Diphosphate + Deamino-NAD+ | cytosol | 2.7.7.1, 2.7.7.18 | Lelliottia_amnigena_S22_bc22__testmultiplegenomes.RAST.CDS.1099 | -
deamido NAD plus ammonia ligase AMP forming | ATP + Ammonium + Deamino-NAD+ => 2 H+ + Diphosphate + AMP + Nicotinamide adenine dinucleotide | cytosol | 6.3.1.5, 6.3.5.1 | Lelliottia_amnigena_S22_bc22__testmultiplegenomes.RAST.CDS.512 | -
Nicotinate D ribonucleotide phosphohydrolase | H2O + Nicotinate D-ribonucleotide => Phosphate + Nicotinate D-ribonucleoside | cytosol | 3.1.3.5 | Lelliottia_amnigena_S22_bc22__testmultiplegenomes.RAST.CDS.3426 or (Lelliottia_amnigena_S22_bc22__testmultiplegenomes.RAST.CDS.1303 or Lelliottia_amnigena_S22_bc22__testmultiplegenomes.RAST.CDS.867 or Lelliottia_amnigena_S22_bc22__testmultiplegenomes.RAST.CDS.1302) or (Lelliottia_amnigena_S22_bc22__testmultiplegenomes.RAST.CDS.2534 or Lelliottia_amnigena_S22_bc22__testmultiplegenomes.RAST.CDS.3426 or Lelliottia_amnigena_S22_bc22__testmultiplegenomes.RAST.CDS.3738) | -
N Ribosylnicotinamide orthophosphate ribosyltransferase | Phosphate + N Ribosylnicotinamide <=> H+ + Alpha-D-Ribose 1-phosphate + Nicotinamide | cytosol | 2.4.2.1 | Lelliottia_amnigena_S22_bc22__testmultiplegenomes.RAST.CDS.1717 | -
Nicotinamide amidohydrolase | H2O + Nicotinamide => Ammonium + Nicotinate | cytosol | 3.5.1.19, 3.5.1.4 | Lelliottia_amnigena_S22_bc22__testmultiplegenomes.RAST.CDS.544 | -
Nicotinate nucleotide pyrophosphate phosphoribosyltransferase carboxylating | H+ + 5-Phospho-alpha-D-ribose 1-diphosphate + Quinolinate => Diphosphate + CO2 + Nicotinate D-ribonucleotide | cytosol | 2.4.2.19 | Lelliottia_amnigena_S22_bc22__testmultiplegenomes.RAST.CDS.1591 | -
Nicotinamide ribonucleotide phosphohydrolase | H2O + NMN => Phosphate + N Ribosylnicotinamide | cytosol | 3.1.3.5 | Lelliottia_amnigena_S22_bc22__testmultiplegenomes.RAST.CDS.2048 or (Lelliottia_amnigena_S22_bc22__testmultiplegenomes.RAST.CDS.867 or Lelliottia_amnigena_S22_bc22__testmultiplegenomes.RAST.CDS.1303 or Lelliottia_amnigena_S22_bc22__testmultiplegenomes.RAST.CDS.1302) or Lelliottia_amnigena_S22_bc22__testmultiplegenomes.RAST.CDS.3426 | -
ATP N ribosylnicotinamide 5 phosphotransferase | ATP + N Ribosylnicotinamide => H+ + ADP + NMN | cytosol | 2.7.1.22 | Lelliottia_amnigena_S22_bc22__testmultiplegenomes.RAST.CDS.1712 | -
ATP NAD plus 2 phosphotransferase | ATP + Nicotinamide adenine dinucleotide <=> H+ + ADP + Nicotinamide adenine dinucleotide phosphate | cytosol | 2.7.1.23 | Lelliottia_amnigena_S22_bc22__testmultiplegenomes.RAST.CDS.3610 | -
NADPH NAD plus oxidoreductase | Nicotinamide adenine dinucleotide + Nicotinamide adenine dinucleotide phosphate - reduced => Nicotinamide adenine dinucleotide - reduced + Nicotinamide adenine dinucleotide phosphate | cytosol | 1.6.1.1, 1.6.1.2, 1.6.1.3 | Lelliottia_amnigena_S22_bc22__testmultiplegenomes.RAST.CDS.309 or Lelliottia_amnigena_S22_bc22__testmultiplegenomes.RAST.CDS.2514 or Lelliottia_amnigena_S22_bc22__testmultiplegenomes.RAST.CDS.309 or Lelliottia_amnigena_S22_bc22__testmultiplegenomes.RAST.CDS.308 | -
L aspartate oxygen oxidoreductase | O2 + L-Aspartate => H+ + Hydrogen peroxide + Iminoaspartate | cytosol | 1.4.3.16 | Lelliottia_amnigena_S22_bc22__testmultiplegenomes.RAST.CDS.3648 | -
glycerone phosphate iminosuccinate alkyltransferase cyclizing | Iminoaspartate + Dihydroxyacetone phosphate => 2 H2O + Phosphate + Quinolinate | cytosol | 2.5.1.72 | Lelliottia_amnigena_S22_bc22__testmultiplegenomes.RAST.CDS.1024 | -

Subsystem: Nicotinate and nicotinamide metabolism